A KEGG organism pathway
Organism: Salinimonas iocasae (Prokaryotes > Bacteria > other Gammaproteobacteria > Salinimonas)
The steps and any description are KEGG's general ones. This genome's genes are matched to them by orthology.

Genes
htpG (FBQ74_06090): molecular chaperone HtpG [K04079]
FBQ74_07055: tRNA-Met [K14230]
FBQ74_07060: tRNA-Met [K14230]
FBQ74_07065: tRNA-Met [K14230]
FBQ74_10755: tRNA-Met [K14230]
FBQ74_10775: tRNA-Met [K14230]
FBQ74_13435: tRNA-Met [K14230]
dnaK (FBQ74_10935): molecular chaperone DnaK [K04043]
groL (FBQ74_16355): chaperonin GroEL [K04077; EC 5.6.1.7]

The pathway described above: Integrated stress response (ISR) signaling pathway - Salinimonas iocasae
KEGG pathway salk04156
Class: Cellular Processes > Cell growth and death
